Myo-inositol biosynthesis in Anopheles epiroticus

Class: Polyol metabolism. Proteins placed by automatic annotation (unreviewed entries).

Sub-pathway: myo-inositol from D-glucose 6-phosphate
Step 1 of 2: inositol-3-phosphate synthase (EC 5.5.1.4). Genes: AEPI002883 (A0A182P7I1)
  D-glucose 6-phosphate = 1D-myo-inositol 3-phosphate [RHEA:10716]
Step 2 of 2: inositol-phosphate phosphatase (EC 3.1.3.25). Genes: AEPI004988 (A0A182PDI3), AEPI011302 (A0A182PWG5)
  a myo-inositol phosphate + H2O = myo-inositol + phosphate [RHEA:24056]
